NAD(+) biosynthesis in Solibaculum mannosilyticum

Class: Cofactor biosynthesis. Proteins placed by automatic annotation (unreviewed entries).

Sub-pathway: iminoaspartate from L-aspartate (oxidase route)
Step 1 of 1: L-aspartate oxidase (EC 1.4.3.16). Genes: C12CBH8_19040 (A0A7I8D5F8)
  L-aspartate + O2 = iminosuccinate + H2O2 [RHEA:25876]

Sub-pathway: nicotinate D-ribonucleotide from nicotinate
Step 1 of 1: nicotinate phosphoribosyltransferase (EC 6.3.4.21). Genes: C12CBH8_04810 (A0A7I8D2A0)
  5-phospho-alpha-D-ribose 1-diphosphate + nicotinate + ATP + H2O = nicotinate beta-D-ribonucleotide + ADP + phosphate + diphosphate [RHEA:36163]

Sub-pathway: nicotinate D-ribonucleotide from quinolinate
Step 1 of 1: nicotinate-nucleotide diphosphorylase (carboxylating) (EC 2.4.2.19). Genes: C12CBH8_19050 (A0A7I8D377)
  nicotinate beta-D-ribonucleotide + CO2 + diphosphate = quinolinate + 5-phospho-alpha-D-ribose 1-diphosphate + 2 H(+) [RHEA:12733]

Sub-pathway: deamido-NAD(+) from nicotinate D-ribonucleotide
Step 1 of 1: nicotinate-nucleotide adenylyltransferase (EC 2.7.7.18). Genes: nadD (C12CBH8_08910, A0A7I8D3D8)
  nicotinate beta-D-ribonucleotide + ATP + H(+) = deamido-NAD(+) + diphosphate [RHEA:22860]

Sub-pathway: NAD(+) from deamido-NAD(+) (ammonia route)
Step 1 of 1: NAD(+) synthase (EC 6.3.1.5). Genes: nadE (C12CBH8_05150, A0A7I8CZM1)
  deamido-NAD(+) + NH4(+) + ATP = AMP + diphosphate + NAD(+) + H(+) [RHEA:21188]

Not placed at a step:
Other members. Genes: nadA (C12CBH8_22540, A0A7I8D6E2)
